Butanoate metabolism - Alistipes onderdonkii subsp. vulgaris
KEGG pathway aok00650
Organism: Alistipes onderdonkii subsp. vulgaris (Prokaryotes > Bacteria > Bacteroidota > Alistipes)
Genes are placed on KEGG's reference pathway by orthology. The organism may not use every step.
Class: Metabolism > Carbohydrate metabolism

Reactions:
* L-Glutamate => 4-Aminobutanoate. L-Glutamate <=> 4-Aminobutanoate + CO2 (R00261, EC 4.1.1.15). Catalysed by glutamate decarboxylase: A3BBH6_25130.
* Succinate <=> Fumarate. Quinone + Succinate <=> Hydroquinone + Fumarate (R02164, EC 1.3.5.1). Catalysed by succinate dehydrogenase flavoprotein subunit: A3BBH6_04830; succinate dehydrogenase iron-sulfur subunit: A3BBH6_04840; succinate dehydrogenase cytochrome b subunit: A3BBH6_04820.
* Pyruvate => Acetyl-CoA. Acetyl-CoA + Formate <=> CoA + Pyruvate (R00212, EC 2.3.1.54). Catalysed by formate C-acetyltransferase: A3BBH6_16000.
* Pyruvate => (S)-2-Acetolactate. (S)-2-Acetolactate + CO2 <=> 2 Pyruvate (R00226, EC 2.2.1.6). Catalysed by acetolactate synthase I/II/III large subunit: A3BBH6_07980; acetolactate synthase I/III small subunit: ilvH (A3BBH6_07990).
* Pyruvate => Acetyl-CoA. 2 Reduced ferredoxin + Acetyl-CoA + CO2 + 2 H+ <=> 2 Oxidized ferredoxin + Pyruvate + CoA (R01196, EC 1.2.7.1, 1.2.7.11). Catalysed by 2-oxoglutarate/2-oxoacid ferredoxin oxidoreductase subunit alpha: A3BBH6_23570, A3BBH6_28910; 2-oxoglutarate/2-oxoacid ferredoxin oxidoreductase subunit beta: A3BBH6_23560, A3BBH6_28900; pyruvate-ferredoxin/flavodoxin oxidoreductase: A3BBH6_22210.
* Butanoyl-CoA <=> Butanoylphosphate. Butanoyl-CoA + Orthophosphate <=> CoA + Butanoylphosphate (R01174, EC 2.3.1.19). Catalysed by phosphate butyryltransferase: ptb1 (A3BBH6_22650).
* Butanoic acid <=> Butanoylphosphate. ATP + Butanoic acid <=> ADP + Butanoylphosphate (R01688, EC 2.7.2.7). Catalysed by butyrate kinase: buk (A3BBH6_22640).
* Glutaconyl-1-CoA => Crotonoyl-CoA. Glutaconyl-1-CoA <=> Crotonoyl-CoA + CO2 (R03028, EC 1.3.8.6, 7.2.4.5). Catalysed by carboxybiotin decarboxylase: A3BBH6_25270; glutaconyl-CoA/methylmalonyl-CoA decarboxylase subunit gamma: A3BBH6_25260; glutaconyl-CoA/methylmalonyl-CoA decarboxylase subunit delta: A3BBH6_25250.
